L-phenylalanine degradation in Actinoplanes friuliensis DSM 7358

Class: Amino-acid degradation. Proteins placed by automatic annotation (unreviewed entries).

Other members. Genes: AFR_41210 (U5WEX0)
